Organism: Pseudacidovorax intermedius. Proteins placed by automatic annotation (unreviewed entries).

Sub-pathway: D-glyceraldehyde 3-phosphate and glycerone phosphate from D-glucose
Step 2 of 4: glucose-6-phosphate isomerase (EC 5.3.1.9). Genes: pgi (NS331_14115, A0A147GSV1), pgi (DFR41_10270, A0A370FJX1)
  alpha-D-glucose 6-phosphate = beta-D-fructose 6-phosphate [RHEA:11816]
Step 4 of 4: fructose-bisphosphate aldolase (EC 4.1.2.13). Genes: NS331_12700 (A0A147GUC3), DFR41_101616 (A0A370FMU7)
  beta-D-fructose 1,6-bisphosphate = D-glyceraldehyde 3-phosphate + dihydroxyacetone phosphate [RHEA:14729]

Sub-pathway: D-glyceraldehyde 3-phosphate from glycerone phosphate
Step 1 of 1: triose-phosphate isomerase (EC 5.3.1.1). Genes: tpiA (NS331_08675, A0A147H000), tpiA (DFR41_108230, A0A370FBW2)
  D-glyceraldehyde 3-phosphate = dihydroxyacetone phosphate [RHEA:18585]

Sub-pathway: pyruvate from D-glyceraldehyde 3-phosphate
Step 2 of 5: phosphoglycerate kinase (EC 2.7.2.3). Genes: pgk (NS331_12680, A0A147GUJ9), pgk (DFR41_101612, A0A370FMD2)
  (2R)-3-phosphoglycerate + ATP = (2R)-3-phospho-glyceroyl phosphate + ADP [RHEA:14801]
Step 3 of 5: phosphoglycerate mutase (2,3-diphosphoglycerate-dependent) (EC 5.4.2.11); phosphoglycerate mutase (2,3-diphosphoglycerate-independent) (EC 5.4.2.12). Genes: gpmA (NS331_12295, A0A147GVA1), gpmA (DFR41_103446, A0A370FN73)
  (2R)-2-phosphoglycerate = (2R)-3-phosphoglycerate [RHEA:15901]
Step 4 of 5: phosphopyruvate hydratase (EC 4.2.1.11). Genes: eno (NS331_22280, A0A147GME2), eno (DFR41_10445, A0A370FG04)
  (2R)-2-phosphoglycerate = phosphoenolpyruvate + H2O [RHEA:10164]
Step 5 of 5: pyruvate kinase (EC 2.7.1.40). Genes: NS331_12690 (A0A147GU97), DFR41_103328 (A0A370FIM0), DFR41_101614 (A0A370FSX3)
  pyruvate + ATP = phosphoenolpyruvate + ADP + H(+) [RHEA:18157]

Pathway: glycolysis (carbohydrate degradation) in Pseudacidovorax intermedius.
